EMBL GEMs Cellulomonas gilvus ATCC 13127: Murein Recycling
Organism: Cellulomonas gilvus ATCC 13127
11 reactions and 3 genes.
The model file names no subsystems; reactions are grouped by the subsystem or pathway that their identifiers have in BiGG, VMH, KEGG or MetaCyc, so a group may be only a fragment of its pathway.

1. Murein D,D-endopeptidase (murein4px4p) (periplasm)
   H2O + Two disacharide linked murein units, tetrapeptide corsslinked tetrapeptide (A2pm->D-ala) (middle of chain) -> Two linked disacharide tetrapeptide murein units (uncrosslinked, middle of chain)  (periplasm)
   Genes: WP_013882398.1

2. Murein lytic transglycosylase (murein4p4p) (periplasm)
   Two linked disacharide tetrapeptide murein units (uncrosslinked, middle of chain) -> 2 N-Acetyl-D-glucosamine(anhydrous)N-Acetylmuramyl-tetrapeptide  (periplasm)
   Genes: WP_013883476.1

3. N-Acetyl-D-glucosamine(anhydrous)N-Acetylmuramyl-tetrapeptide amidase (periplasm)
   N-Acetyl-D-glucosamine(anhydrous)N-Acetylmuramyl-tetrapeptide + H2O -> L-alanine-D-glutamate-meso-2,6-diaminoheptanedioate-D-alanine + N-Acetyl-D-glucosamine(anhydrous)N-Acetylmuramic acid  (periplasm)

4. GlcNAc-anhMurNAc tetrapeptide transport in via proton symport (periplasm)
   N-Acetyl-D-glucosamine(anhydrous)N-Acetylmuramyl-tetrapeptide [periplasm] + H+ [periplasm] -> N-Acetyl-D-glucosamine(anhydrous)N-Acetylmuramyl-tetrapeptide [cytosol] + H+ [cytosol]

5. N-Acetyl-D-glucosamine(anhydrous)N-Acetylmuramyl-tetrapeptide beta -1,4-N-acetylglucosaminidase
   N-Acetyl-D-glucosamine(anhydrous)N-Acetylmuramyl-tetrapeptide + H2O -> N-Acetyl-D-glucosamine + 1,6-anhydrous-N-Acetylmuramyl-tetrapeptide  (cytosol)
   Genes: WP_013884174.1

6. N-acetylglucosamine kinase, EC 2.7.1.59
   N-Acetyl-D-glucosamine + ATP -> N-Acetyl-D-glucosamine 6-phosphate + ADP + H+  (cytosol)

7. Anhydrous-N-Acetylmuramyl-tetrapeptide L,D-carboxypeptidase
   1,6-anhydrous-N-Acetylmuramyl-tetrapeptide + H2O -> D-Alanine + 1,6-anhydrous-N-Acetylmuramyl-tripeptide  (cytosol)

8. Anhydrous-N-Acetylmuramyl-tripeptide amidase
   1,6-anhydrous-N-Acetylmuramyl-tripeptide + H2O -> L-alanine-D-glutamate-meso-2,6-diaminoheptanedioate + 1,6-anhydrous-N-Acetylmuramate  (cytosol)

9. UDP-N-acetylmuramate:L-alanyl-gamma-D-glutamyl-meso-diaminopimelate ligase
   L-alanine-D-glutamate-meso-2,6-diaminoheptanedioate + ATP + UDP-N-acetylmuramate -> ADP + H+ + Phosphate + UDP-N-acetylmuramoyl-L-alanyl-D-gamma-glutamyl-meso-2,6-diaminopimelate  (cytosol)

10. 1,6-anhydrous-N-Acetylmuramate kinase
   1,6-anhydrous-N-Acetylmuramate + ATP + H2O -> N-acetylmuramate 6-phosphate + ADP + H+  (cytosol)

11. Murein D,D-endopeptidase (murein5px4p) (periplasm)
   H2O + Two disacharide linked murein units, pentapeptide crosslinked tetrapeptide (A2pm->D-ala) (middle of chain) -> Two linked disacharide pentapeptide and tetrapeptide murein units (uncrosslinked, middle of chain)  (periplasm)
   Genes: WP_013882398.1